UDP-N-acetyl-alpha-D-glucosamine biosynthesis in Oryza meridionalis

Class: Nucleotide-sugar biosynthesis. Proteins placed by automatic annotation (unreviewed entries).

Sub-pathway: N-acetyl-alpha-D-glucosamine 1-phosphate from alpha-D-glucosamine 6-phosphate (route I)
Step 1 of 2: glucosamine-phosphate N-acetyltransferase (EC 2.3.1.4). Genes: OMERI02G29160 (A0A0E0CQN9), OMERI09G11410 (A0A0E0ETH3)
  D-glucosamine 6-phosphate + acetyl-CoA = N-acetyl-D-glucosamine 6-phosphate + CoA + H(+) [RHEA:10292]
Step 2 of 2: phosphoacetylglucosamine mutase (EC 5.4.2.3). Genes: OMERI07G04980 (A0A0E0E8S6)
  N-acetyl-alpha-D-glucosamine 1-phosphate = N-acetyl-D-glucosamine 6-phosphate [RHEA:23804]

Not placed at a step:
Other members. Genes: OMERI05G20500 (A0A0E0DTW7)
